# Arginine biosynthesis - Dolosigranulum savutiense
KEGG pathway dst00220
Organism: Dolosigranulum savutiense (Prokaryotes > Bacteria > Bacilli > Dolosigranulum)
Derived from the reference map by orthology, which does not show that the pathway is active here.
Only part of this genome's gene assignments is listed here.
Class: Metabolism > Amino acid metabolism

## Reactions
- Ammonia => L-Glutamine. ATP + L-Glutamate + Ammonia <=> ADP + Orthophosphate + L-Glutamine (R00253, EC 6.3.1.2). Catalysed by glutamine synthetase: glnA (VUQ06_07500).
- Carbamoyl phosphate => L-Citrulline. Carbamoyl phosphate + L-Ornithine <=> Orthophosphate + L-Citrulline (R01398, EC 2.1.3.3). Catalysed by ornithine carbamoyltransferase: argF (VUQ06_02270).
- L-Glutamate <=> Ammonia. L-Glutamate + NADP+ + H2O <=> 2-Oxoglutarate + Ammonia + NADPH + H+ (R00248, EC 1.4.1.4). Catalysed by glutamate dehydrogenase (NADP+): gdhA (VUQ06_02520), gdhA (VUQ06_07670).
- L-Arginine <=> L-Citrulline. L-Arginine + H2O <=> L-Citrulline + Ammonia (R00552, EC 3.5.3.6). Catalysed by arginine deiminase: arcA (VUQ06_02275).
